L-leucine biosynthesis in Luteimonas cucumeris

Class: Amino-acid biosynthesis. Proteins placed by automatic annotation (unreviewed entries).

Sub-pathway: L-leucine from 3-methyl-2-oxobutanoate
Step 1 of 4: 2-isopropylmalate synthase (EC 2.3.3.13). Genes: leuA (IP90_00390, A0A562LET9)
  3-methyl-2-oxobutanoate + acetyl-CoA + H2O = (2S)-2-isopropylmalate + CoA + H(+) [RHEA:21524]
Step 2 of 4: 3-isopropylmalate dehydratase (EC 4.2.1.33). Genes: leuC (IP90_00389, A0A562LET8), leuD (IP90_00388, A0A562LEU6)
  (2R,3S)-3-isopropylmalate = (2S)-2-isopropylmalate [RHEA:32287]
Step 3 of 4: 3-isopropylmalate dehydrogenase (EC 1.1.1.85). Genes: leuB (IP90_00387, A0A562LET6)
  (2R,3S)-3-isopropylmalate + NAD(+) = 4-methyl-2-oxopentanoate + CO2 + NADH [RHEA:32271]
Step 4 of 4: branched-chain-amino-acid transaminase (EC 2.6.1.42). Genes: ilvE (IP90_00544, A0A562LF87)
  L-valine + 2-oxoglutarate = 3-methyl-2-oxobutanoate + L-glutamate [RHEA:24813]
  L-leucine + 2-oxoglutarate = 4-methyl-2-oxopentanoate + L-glutamate [RHEA:18321]
  L-isoleucine + 2-oxoglutarate = (S)-3-methyl-2-oxopentanoate + L-glutamate [RHEA:24801]
